Coenzyme A biosynthesis in Brenneria salicis ATCC 15712 = DSM 30166

Class: Cofactor biosynthesis. Proteins placed by automatic annotation (unreviewed entries).

Sub-pathway: CoA from (R)-pantothenate
Step 1 of 5: pantothenate kinase (EC 2.7.1.33). Genes: coaA (DES54_1814, A0A366HVN8)
  (R)-pantothenate + ATP = (R)-4'-phosphopantothenate + ADP + H(+) [RHEA:16373]
Step 3 of 5: phosphopantothenoylcysteine decarboxylase (EC 4.1.1.36); phosphopantothenate--cysteine ligase (CTP) (EC 6.3.2.5). Genes: coaBC (DES54_14118, A0A366I103)
  N-[(R)-4-phosphopantothenoyl]-L-cysteine + H(+) = (R)-4'-phosphopantetheine + CO2 [RHEA:16793]
  (R)-4'-phosphopantothenate + L-cysteine + CTP = N-[(R)-4-phosphopantothenoyl]-L-cysteine + CMP + diphosphate + H(+) [RHEA:19397]
Step 4 of 5: pantetheine-phosphate adenylyltransferase (EC 2.7.7.3). Genes: coaD (DES54_14112, A0A366I096)
  (R)-4'-phosphopantetheine + ATP + H(+) = 3'-dephospho-CoA + diphosphate [RHEA:19801]
Step 5 of 5: dephospho-CoA kinase (EC 2.7.1.24). Genes: coaE (DES54_102107, A0A366IAY1)
  3'-dephospho-CoA + ATP = ADP + CoA + H(+) [RHEA:18245]
